Oleispira_sp__MAG_01__testmultiplegenomes_RAST_fbamodel_SEED_model (TheMEMOLab/SalmonMicrobialGenomeAtlas_SMGA), a genome-scale metabolic model of Oleispira sp.: subsystems with one or two reactions
The model file names no subsystems; reactions are grouped by the subsystem or pathway that their identifiers have in BiGG, VMH, KEGG or MetaCyc, so a group may be only a fragment of its pathway.

glycerol-3-phosphate to cytochrome bo oxidase electron transfer
- Glycerol-3-phosphate + Ubiquinone-8 → Glycerone-phosphate + Ubiquinol-8 in the cytosol_0. sn glycerol 3 phosphate ubiquinone 8 oxidoreductase (EC 1.1.5.3, 1.1.99.5), encoded by Oleispira_sp._MAG_01__testmultiplegenomes.RAST.CDS.261.
- Glycerol-3-phosphate + 2-Demethylmenaquinone 8 → Glycerone-phosphate + 2-Demethylmenaquinol 8 in the cytosol_0. anaerobic glycerol 3 phosphate dehydrogenase (EC 1.1.5.3, 1.1.99.5), encoded by Oleispira_sp._MAG_01__testmultiplegenomes.RAST.CDS.261.

(aminomethyl)phosphonate degradation
- H2O + PPi → 2 Phosphate + H+ in the cytosol_0. diphosphate phosphohydrolase (EC 3.6.1.1), encoded by Oleispira_sp._MAG_01__testmultiplegenomes.RAST.CDS.480 or Oleispira_sp._MAG_01__testmultiplegenomes.RAST.CDS.795.

Carbon fixation pathways in prokaryotes
- NADPH + Acrylyl-CoA ⇌ NADP + Propionyl-CoA in the cytosol_0. propanoyl CoA NADP plus 2 oxidoreductase (EC 1.3.1.-, 1.3.1.84), encoded by Oleispira_sp._MAG_01__testmultiplegenomes.RAST.CDS.111.
- FAD + Succinate + H+ → Fumarate + FADH2 in the cytosol_0. Succinate:(acceptor) oxidoreductase (EC 1.3.99.1), encoded by Oleispira_sp._MAG_01__testmultiplegenomes.RAST.CDS.2650 or Oleispira_sp._MAG_01__testmultiplegenomes.RAST.CDS.2649.

superoxide radicals degradation
- O2 + H2O2 → 2 H+ + 2 O2- in the cytosol_0. Superoxide:superoxide oxidoreductase (EC 1.15.1.1), encoded by Oleispira_sp._MAG_01__testmultiplegenomes.RAST.CDS.3354 or Oleispira_sp._MAG_01__testmultiplegenomes.RAST.CDS.2442.

TCA cycle VII (acetate-producers)
- L-Malate + Ubiquinone-8 → Oxaloacetate + Ubiquinol-8 in the cytosol_0. FAD dependent malate dehydrogenase (EC 1.1.5.4, 1.1.99.16), encoded by Oleispira_sp._MAG_01__testmultiplegenomes.RAST.CDS.556 or Oleispira_sp._MAG_01__testmultiplegenomes.RAST.CDS.1386.

ATP biosynthesis
- ADP [cytosol_0] + Phosphate [cytosol_0] + 4 H+ [extracellular_0] ⇌ H2O [cytosol_0] + ATP [cytosol_0] + 3 H+ [cytosol_0]. F1 ATPase (EC 3.6.3.14, 7.1.2.2), encoded by ((Oleispira_sp._MAG_01__testmultiplegenomes.RAST.CDS.2175 or Oleispira_sp._MAG_01__testmultiplegenomes.RAST.CDS.38) and Oleispira_sp._MAG_01__testmultiplegenomes.RAST.CDS.1788 and Oleispira_sp._MAG_01__testmultiplegenomes.RAST.CDS.37 and Oleispira_sp._MAG_01__testmultiplegenomes.RAST.CDS.2174) or Oleispira_sp._MAG_01__testmultiplegenomes.RAST.CDS.1787.

aerobic respiration I (cytochrome c)
- NADH + H+ + Ubiquinone-8 → NAD + Ubiquinol-8 in the cytosol_0. dihydronicotinamide adenine dinucleotide coenzyme Q reductase (EC 1.6.5.2, 1.6.5.3, 1.6.5.9), encoded by Oleispira_sp._MAG_01__testmultiplegenomes.RAST.CDS.2577 or Oleispira_sp._MAG_01__testmultiplegenomes.RAST.CDS.2833.
- Succinate + Ubiquinone-8 → Fumarate + Ubiquinol-8 in the cytosol_0. fumarate reductase complex ie FRD involved in anaerobic respiration repressed in aerobic respiration (EC 1.3.5.1, 1.3.99.1), encoded by (Oleispira_sp._MAG_01__testmultiplegenomes.RAST.CDS.2649 and Oleispira_sp._MAG_01__testmultiplegenomes.RAST.CDS.2650) or Oleispira_sp._MAG_01__testmultiplegenomes.RAST.CDS.2652 or Oleispira_sp._MAG_01__testmultiplegenomes.RAST.CDS.2651.

Glycerolipid metabolism
- ATP + Glycerol → ADP + H+ + Glycerol-3-phosphate in the cytosol_0. ATP:glycerol 3-phosphotransferase (EC 2.7.1.30), encoded by Oleispira_sp._MAG_01__testmultiplegenomes.RAST.CDS.2859 or Oleispira_sp._MAG_01__testmultiplegenomes.RAST.CDS.260.
- H2O + NAD + D-Glyceraldehyde → NADH + 2 H+ + Glycerate in the cytosol_0. D-Glyceraldehyde:NAD+ oxidoreductase (EC 1.2.1.3), encoded by Oleispira_sp._MAG_01__testmultiplegenomes.RAST.CDS.980 or Oleispira_sp._MAG_01__testmultiplegenomes.RAST.CDS.2196.

pentose phosphate pathway (oxidative branch) I
- NADP + D-glucose-6-phosphate → NADPH + H+ + 6-phospho-D-glucono-1-5-lactone in the cytosol_0. D glucose 6 phosphate NADP plus 1 oxidoreductase (EC 1.1.1.363, 1.1.1.49), encoded by Oleispira_sp._MAG_01__testmultiplegenomes.RAST.CDS.1255.

methanogenesis from H2 and CO2
- H2O + Formyl-methanofurans + 2 Oxidizedferredoxin ⇌ CO2 + H+ + Methanofurans + 2 Reducedferredoxin in the cytosol_0. rxn46184_c0 (EC 1.2.7.12), encoded by Oleispira_sp._MAG_01__testmultiplegenomes.RAST.CDS.2268.

Biosynthesis of siderophore group nonribosomal peptides
- H2O + Isochorismate → Pyruvate + 2,3-Dihydroxy-2,3-dihydrobenzoate in the cytosol_0. Isochorismate pyruvate-hydrolase (EC 3.3.2.1), encoded by Oleispira_sp._MAG_01__testmultiplegenomes.RAST.CDS.1498.

Caprolactam degradation
- NADPH + O2 + H+ + Cyclohexanone → H2O + NADP + 2-Oxepanone in the cytosol_0. Cyclohexanone NADPH oxygen oxidoreductase 6 hydroxylating 1 2 lactonizing (EC 1.14.13.22), encoded by Oleispira_sp._MAG_01__testmultiplegenomes.RAST.CDS.401 or Oleispira_sp._MAG_01__testmultiplegenomes.RAST.CDS.1147.

superpathway of (Kdo)2-lipid A biosynthesis
- D-Arabinose5-phosphate ⇌ D-Ribulose5-phosphate in the cytosol_0. D arabinose 5 phosphate aldose ketose isomerase (EC 5.3.1.13), encoded by Oleispira_sp._MAG_01__testmultiplegenomes.RAST.CDS.2463.

Lipid A-core biosynthesis (E. coli K-12)
- 3 H+ + kdo2-lipid a + ADP-L-glycero-D-manno-heptose ⇌ ADP + heptosyl-kdo2-lipidA in the cytosol_0. heptosyltransferase I (LPS core synthesis) (EC 2.4.-.-), encoded by Oleispira_sp._MAG_01__testmultiplegenomes.RAST.CDS.1472.
- ADP-L-glycero-D-manno-heptose + heptosyl-kdo2-lipidA → heptosyl-heptosyl-kdo2-lipidA + ADP in the cytosol_0. heptosyltransferase II (LPS core synthesis) (EC 2.-.-.-), encoded by unknown gene.

Inositol phosphate metabolism
- H2O + Inositol 1-phosphate → Phosphate + L-Inositol in the cytosol_0. 1D myo Inositol 1 phosphate phosphohydrolase (EC 3.1.3.25), encoded by Oleispira_sp._MAG_01__testmultiplegenomes.RAST.CDS.1354.
- H2O + Inositol 4-phosphate → Phosphate + L-Inositol in the cytosol_0. 1D myo Inositol 4 phosphate phosphohydrolase (EC 3.1.3.25), encoded by Oleispira_sp._MAG_01__testmultiplegenomes.RAST.CDS.1354.

sporopollenin precursors biosynthesis
- H2O + Lauroyl-CoA → CoA + H+ + ddca in the cytosol_0. lauroyl CoA hydrolase (EC 3.1.2.2), encoded by Oleispira_sp._MAG_01__testmultiplegenomes.RAST.CDS.1542.

Cyanoamino acid metabolism
- L-Glutamate + L-3-Cyanoalanine ⇌ H2O + gamma-Glutamyl-beta-cyanoalanine in the cytosol_0. (5-Glutamyl)-peptide:amino-acid 5-glutamyltransferase (EC 2.3.2.2), encoded by Oleispira_sp._MAG_01__testmultiplegenomes.RAST.CDS.986.

L-lysine biosynthesis I
- Pyruvate + L-Aspartate4-semialdehyde → 2 H2O + H+ + Dihydrodipicolinate in the cytosol_0. L Aspartate 4 semialdehyde hydro lyase adding pyruvate and cyclizing (EC 4.2.1.52), encoded by Oleispira_sp._MAG_01__testmultiplegenomes.RAST.CDS.2765.

superpathway of phospholipid biosynthesis I (bacteria)
- Glycerol-3-phosphate + strcoa → CoA + 1-octadecanoyl-sn-glycerol 3-phosphate in the cytosol_0. acyl CoA sn glycerol 3 phosphate 1 O acyltransferase (EC 2.3.1.15), encoded by Oleispira_sp._MAG_01__testmultiplegenomes.RAST.CDS.1350.

Pentose and glucuronate interconversions
- UTP + Glucose-1-phosphate → PPi + UDP-glucose in the cytosol_0. UTP:alpha-D-glucose-1-phosphate uridylyltransferase (EC 2.7.7.9), encoded by Oleispira_sp._MAG_01__testmultiplegenomes.RAST.CDS.1256.

Lysine degradation
- 2-Oxo-6-aminocaproate → H2O + H+ + delta1-Piperideine-2-carboxylate in the cytosol_0. 6-Amino-2-oxohexanoate cyclation, encoded by unknown gene.
- L-Lysine ⇌ L-beta-Lysine in the cytosol_0. L-Lysine 2,3-aminomutase (EC 5.4.3.2), encoded by Oleispira_sp._MAG_01__testmultiplegenomes.RAST.CDS.396.

Galactose metabolism
- UDP-glucose ⇌ UDP-galactose in the cytosol_0. UDPglucose 4-epimerase (EC 5.1.3.2), encoded by Oleispira_sp._MAG_01__testmultiplegenomes.RAST.CDS.1624 or Oleispira_sp._MAG_01__testmultiplegenomes.RAST.CDS.2959.

rubber biosynthesis
- Isopentenyldiphosphate + Farnesyldiphosphate → PPi + H+ + trans,trans,cis-Geranylgeranyl diphosphate in the cytosol_0. Farnesyl diphosphate Isopentenyl diphosphate farnesyl cistransferase (EC 2.5.1.-), encoded by Oleispira_sp._MAG_01__testmultiplegenomes.RAST.CDS.2500.

glycerol degradation V
- Phosphoenolpyruvate + Glycerone ⇌ Pyruvate + Glycerone-phosphate in the cytosol_0. Phosphoenolpyruvate:glycerone phosphotransferase (EC 2.7.1.121), encoded by Oleispira_sp._MAG_01__testmultiplegenomes.RAST.CDS.2455.

formaldehyde oxidation II (glutathione-dependent)
- NADP + S-(Hydroxymethyl)glutathione ⇌ NADPH + H+ + S-Formylglutathione in the cytosol_0. S-(hydroxymethyl)glutathione:NADP+ oxidoreductase (EC 1.1.1.284), encoded by Oleispira_sp._MAG_01__testmultiplegenomes.RAST.CDS.912.

Phenylalanine metabolism
- NAD + 4 H+ + (3S)-3-Hydroxyadipyl-CoA ⇌ NADH + 3-Oxoadipyl-CoA in the cytosol_0. (S)-3-hydroxyacyl-CoA:NAD+ oxidoreductase (EC 1.1.1.157, 1.1.1.35), encoded by Oleispira_sp._MAG_01__testmultiplegenomes.RAST.CDS.1297 or Oleispira_sp._MAG_01__testmultiplegenomes.RAST.CDS.957.
- 2-Oxoglutarate + L-Phenylalanine ⇌ L-Glutamate + Phenylpyruvate in the cytosol_0. L-Phenylalanine:2-oxoglutarate aminotransferase (EC 2.6.1.1, 2.6.1.5, 2.6.1.57), encoded by (Oleispira_sp._MAG_01__testmultiplegenomes.RAST.CDS.801 and (Oleispira_sp._MAG_01__testmultiplegenomes.RAST.CDS.2473 or Oleispira_sp._MAG_01__testmultiplegenomes.RAST.CDS.576)) or Oleispira_sp._MAG_01__testmultiplegenomes.RAST.CDS.2956.

Tyrosine metabolism
- H+ + Fumarate + Acetoacetate ⇌ H2O + Fumarylacetoacetate in the cytosol_0. 4 fumarylacetoacetate fumarylhydrolase (EC 3.7.1.2), encoded by Oleispira_sp._MAG_01__testmultiplegenomes.RAST.CDS.3219.

D-Alanine metabolism
- L-Alanine ⇌ D-Alanine in the cytosol_0. alanine racemase (EC 5.1.1.1), encoded by Oleispira_sp._MAG_01__testmultiplegenomes.RAST.CDS.557.
- ATP + 2 D-Alanine → ADP + Phosphate + H+ + Ala-Ala in the cytosol_0. D-AlanineD-Alanine ligase (ADP-forming) (EC 6.3.2.4), encoded by Oleispira_sp._MAG_01__testmultiplegenomes.RAST.CDS.2425.

Propanoate metabolism
- CoA + Propionyladenylate → AMP + H+ + Propionyl-CoA in the cytosol_0. Propionyladenylate CoA propionyltransferase (EC 6.2.1.1, 6.2.1.17), encoded by Oleispira_sp._MAG_01__testmultiplegenomes.RAST.CDS.1872.
- NADPH + H+ + 2-Oxopropanal ⇌ NADP + Acetol in the cytosol_0. aldose reductase (methylglyoxal) (EC 1.1.1.-), encoded by Oleispira_sp._MAG_01__testmultiplegenomes.RAST.CDS.2834.

Butanoate metabolism
- ATP + CoA + Acetoacetate → PPi + AMP + H+ + Acetoacetyl-CoA in the cytosol_0. Acetoacetate:CoA ligase (AMP-forming) (EC 6.2.1.16), encoded by Oleispira_sp._MAG_01__testmultiplegenomes.RAST.CDS.2525 or Oleispira_sp._MAG_01__testmultiplegenomes.RAST.CDS.1026 or Oleispira_sp._MAG_01__testmultiplegenomes.RAST.CDS.1462.

Biosynthesis of unsaturated fatty acids
- H2O + strcoa → CoA + H+ + ocdca in the cytosol_0. Stearoyl CoA hydrolase (EC 3.1.2.2), encoded by Oleispira_sp._MAG_01__testmultiplegenomes.RAST.CDS.1542.

Tryptophan metabolism
- 2-Amino-3-carboxymuconate semialdehyde → H2O + Quinolinate in the cytosol_0. rxn02989, encoded by unknown gene.

phenylmercury acetate degradation
- NADP + Hg ⇌ NADPH + H+ + Hg2+ in the cytosol_0. Hg:NADP+ oxidoreductase (EC 1.16.1.1), encoded by Oleispira_sp._MAG_01__testmultiplegenomes.RAST.CDS.967.

Carotenoid biosynthesis
- 7,9,7',9'-Tetra-cis-lycopene ⇌ Lycopene in the cytosol_0. 7 9 7 9 tetracis lycopene cis trans isomerase (EC 5.2.1.-, 5.2.1.13), encoded by Oleispira_sp._MAG_01__testmultiplegenomes.RAST.CDS.2791.

Selenocompound metabolism
- H2O + ATP + Selenide → Phosphate + AMP + 2 H+ + Selenophosphate in the cytosol_0. ATP:selenide, water phosphotransferase (EC 2.7.9.3), encoded by Oleispira_sp._MAG_01__testmultiplegenomes.RAST.CDS.796 or Oleispira_sp._MAG_01__testmultiplegenomes.RAST.CDS.2738.

long-chain fatty acid activation
- ATP + CoA + ocdca → PPi + AMP + H+ + strcoa in the cytosol_0. acyl coenzyme A ligase (EC 6.2.1.3), encoded by Oleispira_sp._MAG_01__testmultiplegenomes.RAST.CDS.2525 or Oleispira_sp._MAG_01__testmultiplegenomes.RAST.CDS.1026 or Oleispira_sp._MAG_01__testmultiplegenomes.RAST.CDS.1462.
- ATP + CoA + Myristic acid → PPi + AMP + H+ + Myristoyl-CoA in the cytosol_0. acyl coenzyme A ligase (EC 6.2.1.3), encoded by Oleispira_sp._MAG_01__testmultiplegenomes.RAST.CDS.1462 or Oleispira_sp._MAG_01__testmultiplegenomes.RAST.CDS.1026 or Oleispira_sp._MAG_01__testmultiplegenomes.RAST.CDS.2525.

Aminobenzoate degradation
- H2O + 4-Nitrophenyl phosphate → Phosphate + PNP in the cytosol_0. 4-Nitrophenyl phosphate phosphohydrolase (EC 3.1.3.1, 3.1.3.2, 3.1.3.41), encoded by Oleispira_sp._MAG_01__testmultiplegenomes.RAST.CDS.277 or Oleispira_sp._MAG_01__testmultiplegenomes.RAST.CDS.1657 or Oleispira_sp._MAG_01__testmultiplegenomes.RAST.CDS.3294 or Oleispira_sp._MAG_01__testmultiplegenomes.RAST.CDS.3293 or Oleispira_sp._MAG_01__testmultiplegenomes.RAST.CDS.1106.

superpathway of histidine, purine, and pyrimidine biosynthesis
- S-Dihydroorotate + Ubiquinone-8 → Orotate + Ubiquinol-8 in the cytosol_0. S dihydroorotate quinone oxidoreductase (EC 1.3.3.1, 1.3.5.2), encoded by Oleispira_sp._MAG_01__testmultiplegenomes.RAST.CDS.1076.

9-decynoate biosynthesis
- ATP + Decanoate + ACP → PPi + AMP + H+ + Decanoyl-ACP in the cytosol_0. acyl-[acyl-carrier-protein] synthetase  (n-C10:0) (EC 6.2.1.20), encoded by Oleispira_sp._MAG_01__testmultiplegenomes.RAST.CDS.2202 or Oleispira_sp._MAG_01__testmultiplegenomes.RAST.CDS.148.

superpathway of purine nucleotides de novo biosynthesis II
- ATP + Formate + GAR → ADP + Phosphate + H+ + N-Formyl-GAR in the cytosol_0. glycinamide ribonucleotide transformylase (EC 2.1.2.-), encoded by Oleispira_sp._MAG_01__testmultiplegenomes.RAST.CDS.2596.

thiazole biosynthesis II (aerobic bacteria)
- 2 H2O + H+ + (2R,5Z)-4-methyl-5-[2-(phosphonatooxy)ethylidene]-2,5-dihydro-1,3-thiazole-2-carboxylate + C-terminal Gly-Gly residue → 1-deoxy-D-xylulose5-phosphate + Iminoglycine + C-terminal Gly-NH-CH(2)-C(O)SH residue in the cytosol_0. thiazole synthase (EC 2.8.1.10), encoded by Oleispira_sp._MAG_01__testmultiplegenomes.RAST.CDS.1059.

L-lysine degradation VII
- H2O2 + 2-Oxo-6-aminocaproate → H2O + CO2 + 5-Aminopentanoate in the cytosol_0. RXN-8243, encoded by unknown gene.

prenylated FMNH2 biosynthesis
- FMNH2 + DMAP ⇌ Phosphate + 3,3,4,5-tetramethyl-7-[(2S,3S,4R)-2,3,4-trihydroxy-5-(phosphonatooxy)pentyl]-2,3-dihydro-1H,7H-naphtho[1,8-fg]pteridine-9,11(8H,10H)-dione in the cytosol_0. rxn46694_c0 (EC 2.5.1.129), encoded by Oleispira_sp._MAG_01__testmultiplegenomes.RAST.CDS.3336.

biotin biosynthesis II
- L-Lysine + 8-Amino-7-oxononanoate ⇌ 7-8-Diaminononanoate + Allysine in the cytosol_0. L-lysine:8-amino-7-oxononanoate aminotransferase (EC 2.6.1.105), encoded by Oleispira_sp._MAG_01__testmultiplegenomes.RAST.CDS.2987.

pyruvate fermentation to acetate and lactate I
- NAD + CoA + Pyruvate → NADH + CO2 + Acetyl-CoA in the cytosol_0. pyruvate:NAD+ 2-oxidoreductase (CoA-acetylating) (EC 1.2.1.-, 1.2.1.M10, 1.2.4.1), encoded by Oleispira_sp._MAG_01__testmultiplegenomes.RAST.CDS.3359 or Oleispira_sp._MAG_01__testmultiplegenomes.RAST.CDS.3360.

S-methyl-5'-thioadenosine degradation III
- H2O + H+ + 5-Methylthioadenosine → NH3 + 5'-Deoxy-5'-methylthioinosine in the cytosol_0. S methyl 5 thioadenosine amidohydrolase (EC 3.5.4.31), encoded by Oleispira_sp._MAG_01__testmultiplegenomes.RAST.CDS.806 or Oleispira_sp._MAG_01__testmultiplegenomes.RAST.CDS.806.
- Phosphate + 5'-Deoxy-5'-methylthioinosine ⇌ HYXN + methylthioribose-1-phosphate in the cytosol_0. S methyl 5 thioinosine phosphate S methyl 5 thio alpha D ribosyl transferase (EC 2.4.2.44), encoded by Oleispira_sp._MAG_01__testmultiplegenomes.RAST.CDS.221.

methylerythritol phosphate pathway I
- H2O + 1-Hydroxy-2-methyl-2-butenyl 4-diphosphate + Oxidized-flavodoxins ⇌ 2 H+ + 2-C-methyl-D-erythritol2-4-cyclodiphosphate + Reduced-flavodoxins in the cytosol_0. rxn43581_c0 (EC 1.17.7.3), encoded by Oleispira_sp._MAG_01__testmultiplegenomes.RAST.CDS.1362.

lipoate biosynthesis and incorporation III (Bacillus)
- Octanoyl-ACP + Gcv-H ⇌ H+ + ACP + N(6)-octanoyl-L-lysine residue in the cytosol_0. octanoyl:GcvH transferase (EC 2.3.1.181), encoded by Oleispira_sp._MAG_01__testmultiplegenomes.RAST.CDS.3320.

iron reduction and absorption
- NAD + 2 Fe2+ + H+ ⇌ 2 fe3 + NADH in the cytosol_0. Fe2 plus NAD plus oxidoreductase (EC 1.16.1.7), encoded by unknown gene.